MapMan bin: Lipid metabolism > phytosterol biosynthesis > phytosterol homeostasis
Species: Brassica napus
Database: MapMan bin assignment (PLAZA 5.0)
Identifier: 5.5.5
Parent bin: Lipid metabolism > phytosterol biosynthesis
Child terms with annotated genes: Lipid metabolism > phytosterol biosynthesis > phytosterol homeostasis > regulatory protein (HISE1) (5)

Lipid metabolism > phytosterol biosynthesis > phytosterol homeostasis > regulatory protein (HISE1) (5):
- BNapus_Darmor_BZH_scaffold_271p00020
- A01p29810
- C04p25650
- C05p50900
- C01p37670
